Protoheme biosynthesis in Winkia neuii

Class: Porphyrin-containing compound metabolism. Proteins placed by automatic annotation (unreviewed entries).

Member: coproporphyrin ferrochelatase (EC 4.99.1.9). Genes: cpfC (CYJ19_00595, A0A2I1IPT5)
  Fe-coproporphyrin III + 2 H(+) = coproporphyrin III + Fe(2+) [RHEA:49572]
